FNBP1
Organism: Homo sapiens

Predicted complexes listed under this subunit:
NKX2-2, S100B, TIGD4, CNTROB, FNBP1, CPLANE1 [hu.MAP3]